A KEGG organism pathway
Organism: Coxiella burnetii RSA 331 (Prokaryotes > Bacteria > other Gammaproteobacteria > Coxiella)
The steps and any description are KEGG's general ones. This genome's genes are matched to them by orthology.

## Reaction sequence 1
1. Pantothenate => D-4'-Phosphopantothenate. ATP + Pantothenate <=> ADP + D-4'-Phosphopantothenate (R03018, EC 2.7.1.33). Catalysed by type I pantothenate kinase: coaA (COXBURSA331_A0294).
2. D-4'-Phosphopantothenate => (R)-4'-Phosphopantothenoyl-L-cysteine. CTP + D-4'-Phosphopantothenate + L-Cysteine <=> CMP + Diphosphate + (R)-4'-Phosphopantothenoyl-L-cysteine (R04231, EC 6.3.2.5). Catalysed by phosphopantothenoylcysteine decarboxylase / phosphopantothenate---cysteine ligase: coaBC (COXBURSA331_A1061).
3. (R)-4'-Phosphopantothenoyl-L-cysteine => Pantetheine 4'-phosphate. (R)-4'-Phosphopantothenoyl-L-cysteine <=> Pantetheine 4'-phosphate + CO2 (R03269, EC 4.1.1.36). Catalysed by phosphopantothenoylcysteine decarboxylase / phosphopantothenate---cysteine ligase: coaBC.
4. Pantetheine 4'-phosphate <=> Dephospho-CoA. ATP + Pantetheine 4'-phosphate <=> Diphosphate + Dephospho-CoA (R03035, EC 2.7.7.3). Catalysed by pantetheine-phosphate adenylyltransferase: coaD (COXBURSA331_A0392).
5. Dephospho-CoA => CoA. ATP + Dephospho-CoA <=> ADP + CoA (R00130, EC 2.7.1.24). Catalysed by dephospho-CoA kinase: coaE (COXBURSA331_A0244).

## Reaction sequence 2 (genes listed for only part of it)
1. L-Valine <=> 3-Methyl-2-oxobutanoic acid. L-Valine + 2-Oxoglutarate <=> 3-Methyl-2-oxobutanoic acid + L-Glutamate (R01214, EC 2.6.1.42). Catalysed by branched-chain amino acid aminotransferase: COXBURSA331_A0525.
2. 3-Methyl-2-oxobutanoic acid => 2-Dehydropantoate. 5,10-Methylenetetrahydrofolate + 3-Methyl-2-oxobutanoic acid + H2O <=> Tetrahydrofolate + 2-Dehydropantoate (R01226, EC 2.1.2.11). Catalysed by 3-methyl-2-oxobutanoate hydroxymethyltransferase: panB (COXBURSA331_A0531).
3. 2-Dehydropantoate <=> (R)-Pantoate. Reaction R02472. No gene is listed for this step.
4. New starting compound: L-Aspartate => beta-Alanine. L-Aspartate <=> beta-Alanine + CO2 (R00489, EC 4.1.1.11). Catalysed by aspartate 1-decarboxylase: panD (COXBURSA331_A0529).
5. (R)-Pantoate + beta-Alanine => Pantothenate. ATP + (R)-Pantoate + beta-Alanine <=> AMP + Diphosphate + Pantothenate (R02473, EC 6.3.2.1). Catalysed by pantoate--beta-alanine ligase: panC (COXBURSA331_A0530).

## Further reactions
* CoA + Apo-[acyl-carrier protein] => Acyl-carrier protein + Adenosine 3',5'-bisphosphate. CoA + Apo-[acyl-carrier protein] <=> Adenosine 3',5'-bisphosphate + Acyl-carrier protein (R01625, EC 2.7.8.-). Catalysed by 4'-phosphopantetheinyl transferase: mtaA (COXBURSA331_A0314).
* Pantetheine => Pantetheine 4'-phosphate. ATP + Pantetheine <=> ADP + Pantetheine 4'-phosphate (R02971, EC 2.7.1.33). Catalysed by type I pantothenate kinase: coaA.
* N-((R)-Pantothenoyl)-L-cysteine => (R)-4'-Phosphopantothenoyl-L-cysteine. ATP + N-((R)-Pantothenoyl)-L-cysteine <=> ADP + (R)-4'-Phosphopantothenoyl-L-cysteine (R04391, EC 2.7.1.33). Catalysed by type I pantothenate kinase: coaA.

This pathway is Pantothenate and CoA biosynthesis - Coxiella burnetii RSA 331.
KEGG pathway cbs00770
Class: Metabolism > Metabolism of cofactors and vitamins

## Modules complete in this genome
* Coenzyme A biosynthesis, pantothenate => CoA (M00120)
